# Hif1an
Organism: Mus musculus (translated from human by orthology)
Evidence: text mining, prediction, high-throughput screens or automatic expansion of pathway diagrams; not curated as such by hand
Identifier: Q8BLR9
Protein name: Hypoxia-inducible factor 1-alpha inhibitor

Text-mined or predicted regulation:
- Hif1a (Hypoxia-inducible factor 1-alpha) induces transcription of Hif1an [ExTRI; PMID 19726677, 24421387]
- Transcription factors without a cited paper, each regulates transcription of Hif1an: Cebpa, Esr1, Ets1, Foxa1, Foxp1, Mitf, Prdm14, Stat1, Tfap2c [PAZAR, DoRothEA confidence D]; Ctcf [ENCODE-proximal, PAZAR, DoRothEA confidence D]